One subsystem of EMBL GEMs Halomonas lutea DSM 23508, a genome-scale metabolic model of Halomonas lutea DSM 23508: 3 reactions and 4 genes.
The model file names no subsystems; reactions are grouped by the subsystem or pathway that their identifiers have in BiGG, VMH, KEGG or MetaCyc, so a group may be only a fragment of its pathway.

- ATP + 2 H+ + 2-Dehydro-D-gluconate -> ADP + 6-Phospho-2-dehydro-D-gluconate in the cytosol. Dehydrogluconokinase (EC 2.7.1.13), encoded by WP_019019682.1.
- NADPH + 6-Phospho-2-dehydro-D-gluconate <-> 6-Phospho-D-gluconate + 2 H+ + NADP+ in the cytosol. Phosphogluconate 2 dehydrogenase (EC 1.1.1.43), encoded by WP_019019681.1.
- FAD [cytosol] + D-Gluconate [periplasm] <-> FADH2 [cytosol] + 2-Dehydro-D-gluconate [periplasm]. GADktpp (EC 1.1.99.3), encoded by WP_019019730.1 and WP_019019801.1.

Subsystem: Glycolysis